MapMan bin: Protein homeostasis > ubiquitin-proteasome system > ubiquitin-fold protein conjugation > Cullin-based ubiquitylation complexes > CUL4-DDB1 E3 ubiquitin ligase complexes > COP10-DET1 module > regulator component DET1
Species: Trifolium pratense
Database: MapMan bin assignment (PLAZA 5.0)
Identifier: 19.2.2.8.3.3.2
Parent bin: Protein homeostasis > ubiquitin-proteasome system > ubiquitin-fold protein conjugation > Cullin-based ubiquitylation complexes > CUL4-DDB1 E3 ubiquitin ligase complexes > COP10-DET1 module

Genes assigned to this bin (1):
- TPR.G38040
